D-galactose degradation I (Leloir pathway)

Organism: Phyllostachys edulis
Source: MosobambooCyc enzyme list, placed on PMN pathways by enzyme name (computationally predicted pathway/genome database)

Identifier: PWY-6317
Synonyms: Leloir pathway
Pathway class: Galactose Degradation
Linked pathways: β-D-galactopyranose -> lactose degradation III; α-D-glucopyranose 1-phosphate -> glucose and glucose-1-phosphate degradation; D-glucopyranose 6-phosphate -> glycolysis I (from glucose 6-phosphate)
Evidence in the reference record: experimental

Summary (from the reference record of this pathway):
Summary from MetaCyc: The enzymes of the Leloir pathway (here named galactose degradation I (Leloir pathway)) catalyze the conversion of D-galactose to the more metabolically versatile D-glucopyranose 6-phosphate. This pathway is required since galactose itself cannot be used for glycolysis directly. In most organisms five enzymes are required to catalyze this conversion: a galactose-1-epimerase, a galactokinase, a galactose-1-phosphate uridylyltransferase, a UDP-glucose 4-epimerase, and a β-phosphoglucomutase. Galactose-1-epimerase participates by producing the galactokinase substrate α-D-galactose from its β-anomer [PMID 8647345]. The only product of this pathway is β-D-glucose 6-phosphate. The other product, UDP-α-D-glucose, is consumed by galactose-1-phosphate uridylyltransferase, forming a cycle. The cycle requires an initial amount of UDP-α-D-glucose, which is produced by EC 2.7.7.9, UTP—glucose-1-phosphate uridylyltransferase. The only difference between this pathway and the one described in D-galactose degradation V (Leloir pathway) is at the end of the pathway. Here α-D-glucose 1-phosphate first mutarotates spontaneously to form β-D-glucose 1-phosphate, which is converted to β-D-glucose 6-phosphate by EC 5.4.2.6, β-phosphoglucomutase. In D-galactose degradation V (Leloir pathway) α-D-glucose 1-phosphate is converted directly to D-glucopyranose 6-phosphate by the action of EC 5.4.2.2, phosphoglucomutase (α-D-glucose-1,6-bisphosphate-dependent) or EC 5.4.2.5, phosphoglucomutase (glucose-cofactor).

Reactions in order:
1. UDP-α-D-galactose <=> UDP-α-D-glucose (EC 5.1.3.2; UDPGLUCEPIM-RXN)
   enzyme: UDP-glucose 4-epimerase, encoded by PH02Gene22864, PH02Gene07230, PH02Gene30231, PH02Gene26217, PH02Gene44699, PH02Gene13046, PH02Gene43406, PH02Gene30381, PH02Gene19373, PH02Gene34943, PH02Gene37226, PH02Gene45586
   follows step 4
2. β-D-galactopyranose => α-D-galactopyranose (EC 5.1.3.3; ALDOSE1EPIM-RXN)
   enzyme: aldose 1-epimerase, encoded by PH02Gene08516, PH02Gene24814, PH02Gene24991, PH02Gene48510, PH02Gene17053, PH02Gene10060, PH02Gene10061, PH02Gene10062, PH02Gene02207, PH02Gene02209
3. α-D-galactopyranose + ATP => H+ + α-D-galactose 1-phosphate + ADP (EC 2.7.1.6; GALACTOKIN-RXN)
   enzyme: galactokinase, encoded by PH02Gene37835, PH02Gene27559, PH02Gene06003
4. UDP-α-D-glucose + α-D-galactose 1-phosphate => UDP-α-D-galactose + α-D-glucopyranose 1-phosphate (EC 2.7.7.12; GALACTURIDYLYLTRANS-RXN)
   no enzyme is linked to this step in the database
   follows step 1
5. α-D-glucopyranose 1-phosphate <=> D-glucopyranose 6-phosphate (EC 5.4.2.2; PHOSPHOGLUCMUT-RXN)
   enzyme: phosphoglucomutase, encoded by PH02Gene47348, PH02Gene09907, PH02Gene14975, PH02Gene21907, PH02Gene33635, PH02Gene15658, PH02Gene35802, PH02Gene40543, PH02Gene18458, PH02Gene44935, PH02Gene20393

Genes (36): PH02Gene22864, PH02Gene07230, PH02Gene30231, PH02Gene26217, PH02Gene44699, PH02Gene13046, PH02Gene43406, PH02Gene30381, PH02Gene19373, PH02Gene34943, PH02Gene37226, PH02Gene45586, PH02Gene08516, PH02Gene24814, PH02Gene24991, PH02Gene48510, PH02Gene17053, PH02Gene10060, PH02Gene10061, PH02Gene10062, PH02Gene02207, PH02Gene02209, PH02Gene37835, PH02Gene27559, PH02Gene06003, PH02Gene47348, PH02Gene09907, PH02Gene14975, PH02Gene21907, PH02Gene33635, PH02Gene15658, PH02Gene35802, PH02Gene40543, PH02Gene18458, PH02Gene44935, PH02Gene20393
